One subsystem of EMBL GEMs Endozoicomonas montiporae CL 33, a genome-scale metabolic model of Endozoicomonas montiporae CL 33: 6 reactions and 6 genes.
The model file names no subsystems; reactions are grouped by the subsystem or pathway that their identifiers have in BiGG, VMH, KEGG or MetaCyc, so a group may be only a fragment of its pathway.

reaction | equation | compartment | EC | gene rule | PMID
4 Hydroxyphenylpyruvateoxygen oxidoreductase | 3-(4-Hydroxyphenyl)pyruvate + O2 → CO2 + Homogentisate | cytosol | 1.13.11.27 | WP_034873237.1 | -
Homogentisateoxygen 1 2 oxidoreductase  decyclizing | O2 + Homogentisate → H+ + 4 Maleylacetoacetate | cytosol | 1.13.11.5 | WP_034873845.1 | -
Maleylacetoacetate isomerase | 4 Maleylacetoacetate → 4 Fumarylacetoacetate | cytosol | 5.2.1.2 | WP_034879578.1 | -
Fumarylacetoacetase | H2O + 4 Fumarylacetoacetate → Acetoacetate + Fumarate + H+ | cytosol | 3.7.1.2 | - | -
2-hydroxyhepta-2,4-diene-1,7-dioate isomerase | 2-Hydroxyhepta-2-4-dienedioate ⇌ 2-Oxohept-3-ene-1,7-dioate | cytosol | - | WP_034879176.1 or WP_034879384.1 | -
2-oxo-hept-3-ene-1,7-dioate hydratase | H2O + 2-Oxohept-3-ene-1,7-dioate → 2,4-Dihydroxyhept-2-enedioate | cytosol | 4.2.1.- | WP_034879387.1 | -

Genes: WP_034873237.1, WP_034873845.1, WP_034879176.1, WP_034879384.1, WP_034879578.1, WP_034879387.1

Subsystem: Tyrosine metabolism